Glycolysis in Filifactor alocis ATCC 35896

Class: Carbohydrate degradation. Proteins placed by automatic annotation (unreviewed entries).

Sub-pathway: D-glyceraldehyde 3-phosphate and glycerone phosphate from D-glucose
Step 3 of 4: 6-phosphofructokinase (EC 2.7.1.11). Genes: pfkA (HMPREF0389_00386, D6GS30)
  beta-D-fructose 6-phosphate + ATP = beta-D-fructose 1,6-bisphosphate + ADP + H(+) [RHEA:16109]

Sub-pathway: D-glyceraldehyde 3-phosphate from glycerone phosphate
Step 1 of 1: triose-phosphate isomerase (EC 5.3.1.1). Genes: tpiA (HMPREF0389_00565, D6GSK7)
  D-glyceraldehyde 3-phosphate = dihydroxyacetone phosphate [RHEA:18585]

Sub-pathway: pyruvate from D-glyceraldehyde 3-phosphate
Step 2 of 5: phosphoglycerate kinase (EC 2.7.2.3). Genes: pgk (HMPREF0389_00566, D6GSK8)
  (2R)-3-phosphoglycerate + ATP = (2R)-3-phospho-glyceroyl phosphate + ADP [RHEA:14801]
Step 3 of 5: phosphoglycerate mutase (2,3-diphosphoglycerate-dependent) (EC 5.4.2.11); phosphoglycerate mutase (2,3-diphosphoglycerate-independent) (EC 5.4.2.12). Genes: gpmA (HMPREF0389_01582, D6GTZ2)
  (2R)-2-phosphoglycerate = (2R)-3-phosphoglycerate [RHEA:15901]
Step 4 of 5: phosphopyruvate hydratase (EC 4.2.1.11). Genes: eno (HMPREF0389_00564, D6GSK6)
  (2R)-2-phosphoglycerate = phosphoenolpyruvate + H2O [RHEA:10164]
Step 5 of 5: pyruvate kinase (EC 2.7.1.40). Genes: pyk (HMPREF0389_00387, D6GS31)
  pyruvate + ATP = phosphoenolpyruvate + ADP + H(+) [RHEA:18157]

Not placed at a step:
Other members. Genes: HMPREF0389_00042 (D6GR38)
